Organism: Sulfuriroseicoccus oceanibius. Proteins placed by automatic annotation (unreviewed entries).

Sub-pathway: (S)-dihydroorotate from bicarbonate
Step 1 of 3: carbamoyl-phosphate synthase (glutamine-hydrolyzing) (EC 6.3.5.5); glutaminase (EC 3.5.1.2). Genes: carA (G3M56_010845, A0A6B3L8X6)
  hydrogencarbonate + L-glutamine + 2 ATP + H2O = carbamoyl phosphate + L-glutamate + 2 ADP + phosphate + 2 H(+) [RHEA:18633]
  L-glutamine + H2O = L-glutamate + NH4(+) [RHEA:15889]
Step 1 of 3: carbamoyl-phosphate synthase (glutamine-hydrolyzing) (EC 6.3.5.5); carbamoyl-phosphate synthase (ammonia) (EC 6.3.4.16). Genes: carB (G3M56_001920, A0A6B3L6G1)
  hydrogencarbonate + L-glutamine + 2 ATP + H2O = carbamoyl phosphate + L-glutamate + 2 ADP + phosphate + 2 H(+) [RHEA:18633]
  hydrogencarbonate + NH4(+) + 2 ATP = carbamoyl phosphate + 2 ADP + phosphate + 2 H(+) [RHEA:18029]
Step 2 of 3: aspartate carbamoyltransferase (EC 2.1.3.2). Genes: pyrB (G3M56_012265, A0A6B3L3R6)
  carbamoyl phosphate + L-aspartate = N-carbamoyl-L-aspartate + phosphate + H(+) [RHEA:20013]
Step 3 of 3: dihydroorotase (EC 3.5.2.3). Genes: pyrC (G3M56_006310, A0A7T7F400)
  (S)-dihydroorotate + H2O = N-carbamoyl-L-aspartate + H(+) [RHEA:24296]

Sub-pathway: orotate from (S)-dihydroorotate (quinone route)
Step 1 of 1: dihydroorotate dehydrogenase (quinone) (EC 1.3.5.2). Genes: pyrD (G3M56_011285, A0A6B3LDV5)
  (S)-dihydroorotate + a quinone = orotate + a quinol [RHEA:30187]

Sub-pathway: UMP from orotate
Step 1 of 2: orotate phosphoribosyltransferase (EC 2.4.2.10). Genes: pyrE (G3M56_010715, A0A6B3L2M9)
  orotidine 5'-phosphate + diphosphate = orotate + 5-phospho-alpha-D-ribose 1-diphosphate [RHEA:10380]
Step 2 of 2: orotidine-5'-phosphate decarboxylase (EC 4.1.1.23). Genes: pyrF (G3M56_010720, A0A6B3L0P5)
  orotidine 5'-phosphate + H(+) = UMP + CO2 [RHEA:11596]

Pathway: UMP biosynthesis via de novo pathway (pyrimidine metabolism) in Sulfuriroseicoccus oceanibius.
